Enzyme classification (part 3 of 4)
Solanum tuberosum, MapMan bin assignment (Mercator4 v7, UniTato)

Identifier: 50
Child terms with annotated genes: Enzyme classification > EC_5 isomerases (123); Enzyme classification > EC_2 transferases (2850); Enzyme classification > EC_1 oxidoreductases (1625); Enzyme classification > EC_4 lyases (353); Enzyme classification > EC_3 hydrolases (1045); Enzyme classification > EC_6 ligases (118)

Enzyme classification > EC_1 oxidoreductases, continued:
Soltu.DM.01G021930, Soltu.DM.01G022530, Soltu.DM.01G022650, Soltu.DM.01G022840, Soltu.DM.01G022850, Soltu.DM.01G022860, Soltu.DM.01G022900, Soltu.DM.01G024070, Soltu.DM.01G025170, Soltu.DM.01G025590, Soltu.DM.01G026170, Soltu.DM.01G026450, Soltu.DM.01G026470, Soltu.DM.01G026480, Soltu.DM.01G027080, Soltu.DM.01G027370, Soltu.DM.01G027390, Soltu.DM.01G028800, Soltu.DM.01G028920, Soltu.DM.01G029490, Soltu.DM.01G030110, Soltu.DM.01G030350, Soltu.DM.01G030770, Soltu.DM.01G030790, Soltu.DM.01G030800,
Soltu.DM.01G031350, Soltu.DM.01G031960, Soltu.DM.01G032750, Soltu.DM.01G032760, Soltu.DM.01G032780, Soltu.DM.01G032850, Soltu.DM.01G032870, Soltu.DM.01G032880, Soltu.DM.01G032900, Soltu.DM.01G032950, Soltu.DM.01G032960, Soltu.DM.01G032980, Soltu.DM.01G033010, Soltu.DM.01G033030, Soltu.DM.01G033040, Soltu.DM.01G033110, Soltu.DM.01G033120, Soltu.DM.01G033130, Soltu.DM.01G033140, Soltu.DM.01G033150, Soltu.DM.01G033160, Soltu.DM.01G033170, Soltu.DM.01G033590, Soltu.DM.01G033740, Soltu.DM.01G035430,
Soltu.DM.01G035860, Soltu.DM.01G036330, Soltu.DM.01G036560, Soltu.DM.01G036580, Soltu.DM.01G038840, Soltu.DM.01G038850, Soltu.DM.01G038860, Soltu.DM.01G038870, Soltu.DM.01G038880, Soltu.DM.01G038890, Soltu.DM.01G038900, Soltu.DM.01G038910, Soltu.DM.01G038920, Soltu.DM.01G038930, Soltu.DM.01G038950, Soltu.DM.01G040700, Soltu.DM.01G040800, Soltu.DM.01G040810, Soltu.DM.01G040820, Soltu.DM.01G042320, Soltu.DM.01G044110, Soltu.DM.01G044300, Soltu.DM.01G044880, Soltu.DM.01G044890, Soltu.DM.01G045400,
Soltu.DM.01G045700, Soltu.DM.01G045860, Soltu.DM.01G046930, Soltu.DM.01G047660, Soltu.DM.01G047740, Soltu.DM.01G047840, Soltu.DM.01G048190, Soltu.DM.01G048220, Soltu.DM.01G048560, Soltu.DM.01G048570, Soltu.DM.01G049110, Soltu.DM.01G049140, Soltu.DM.01G050290, Soltu.DM.01G050300, Soltu.DM.01G051050, Soltu.DM.01G051550, Soltu.DM.02G000510, Soltu.DM.02G000580, Soltu.DM.02G000590, Soltu.DM.02G001580, Soltu.DM.02G001830, Soltu.DM.02G002820, Soltu.DM.02G002830, Soltu.DM.02G002900, Soltu.DM.02G003120,
Soltu.DM.02G003420, Soltu.DM.02G003820, Soltu.DM.02G004110, Soltu.DM.02G004480, Soltu.DM.02G004910, Soltu.DM.02G005090, Soltu.DM.02G005130, Soltu.DM.02G005740, Soltu.DM.02G005830, Soltu.DM.02G006240, Soltu.DM.02G006250, Soltu.DM.02G006460, Soltu.DM.02G007130, Soltu.DM.02G007140, Soltu.DM.02G007460, Soltu.DM.02G007790, Soltu.DM.02G008100, Soltu.DM.02G008300, Soltu.DM.02G008320, Soltu.DM.02G008340, Soltu.DM.02G008350, Soltu.DM.02G008360, Soltu.DM.02G008370, Soltu.DM.02G008380, Soltu.DM.02G008390,
Soltu.DM.02G008410, Soltu.DM.02G008420, Soltu.DM.02G009130, Soltu.DM.02G009480, Soltu.DM.02G010600, Soltu.DM.02G011100, Soltu.DM.02G011120, Soltu.DM.02G011510, Soltu.DM.02G011570, Soltu.DM.02G012260, Soltu.DM.02G012590, Soltu.DM.02G012680, Soltu.DM.02G013100, Soltu.DM.02G013110, Soltu.DM.02G013120, Soltu.DM.02G013150, Soltu.DM.02G013160, Soltu.DM.02G013170, Soltu.DM.02G013180, Soltu.DM.02G013200, Soltu.DM.02G013210, Soltu.DM.02G013220, Soltu.DM.02G013240, Soltu.DM.02G013250, Soltu.DM.02G013260,
Soltu.DM.02G013270, Soltu.DM.02G013280, Soltu.DM.02G013470, Soltu.DM.02G013630, Soltu.DM.02G014410, Soltu.DM.02G014420, Soltu.DM.02G014430, Soltu.DM.02G014440, Soltu.DM.02G014450, Soltu.DM.02G014460, Soltu.DM.02G014470, Soltu.DM.02G014490, Soltu.DM.02G014500, Soltu.DM.02G014520, Soltu.DM.02G014530, Soltu.DM.02G014540, Soltu.DM.02G014550, Soltu.DM.02G014560, Soltu.DM.02G014570, Soltu.DM.02G014580, Soltu.DM.02G015040, Soltu.DM.02G016570, Soltu.DM.02G016600, Soltu.DM.02G018300, Soltu.DM.02G018310,
Soltu.DM.02G018960, Soltu.DM.02G018970, Soltu.DM.02G018980, Soltu.DM.02G018990, Soltu.DM.02G019000, Soltu.DM.02G019020, Soltu.DM.02G019030, Soltu.DM.02G019210, Soltu.DM.02G019290, Soltu.DM.02G019740, Soltu.DM.02G019930, Soltu.DM.02G020130, Soltu.DM.02G020270, Soltu.DM.02G020690, Soltu.DM.02G020730, Soltu.DM.02G021540, Soltu.DM.02G021920, Soltu.DM.02G021930, Soltu.DM.02G021970, Soltu.DM.02G022190, Soltu.DM.02G022700, Soltu.DM.02G022860, Soltu.DM.02G023420, Soltu.DM.02G023430, Soltu.DM.02G023580,
Soltu.DM.02G023590, Soltu.DM.02G023800, Soltu.DM.02G023850, Soltu.DM.02G024020, Soltu.DM.02G024380, Soltu.DM.02G024450, Soltu.DM.02G024550, Soltu.DM.02G024590, Soltu.DM.02G024600, Soltu.DM.02G024610, Soltu.DM.02G024620, Soltu.DM.02G024760, Soltu.DM.02G024900, Soltu.DM.02G024980, Soltu.DM.02G024990, Soltu.DM.02G025210, Soltu.DM.02G025220, Soltu.DM.02G025740, Soltu.DM.02G025750, Soltu.DM.02G025780, Soltu.DM.02G026060, Soltu.DM.02G026070, Soltu.DM.02G027570, Soltu.DM.02G027850, Soltu.DM.02G028110,
Soltu.DM.02G028120, Soltu.DM.02G028330, Soltu.DM.02G028350, Soltu.DM.02G028820, Soltu.DM.02G029250, Soltu.DM.02G029260, Soltu.DM.02G029430, Soltu.DM.02G029440, Soltu.DM.02G029450, Soltu.DM.02G029460, Soltu.DM.02G029490, Soltu.DM.02G029500, Soltu.DM.02G029510, Soltu.DM.02G029520, Soltu.DM.02G029530, Soltu.DM.02G030160, Soltu.DM.02G030170, Soltu.DM.02G030630, Soltu.DM.02G031050, Soltu.DM.02G032570, Soltu.DM.02G032860, Soltu.DM.02G033050, Soltu.DM.02G033150, Soltu.DM.02G033600, Soltu.DM.02G033700,
Soltu.DM.02G033900, Soltu.DM.02G034160, Soltu.DM.02G034170, Soltu.DM.02G034250, Soltu.DM.03G000120, Soltu.DM.03G000200, Soltu.DM.03G002440, Soltu.DM.03G002490, Soltu.DM.03G003200, Soltu.DM.03G003860, Soltu.DM.03G003880, Soltu.DM.03G004130, Soltu.DM.03G004350, Soltu.DM.03G005520, Soltu.DM.03G005920, Soltu.DM.03G006080, Soltu.DM.03G006100, Soltu.DM.03G006110, Soltu.DM.03G007700, Soltu.DM.03G008210, Soltu.DM.03G008800, Soltu.DM.03G009790, Soltu.DM.03G010200, Soltu.DM.03G011070, Soltu.DM.03G011100,
Soltu.DM.03G011770, Soltu.DM.03G011780, Soltu.DM.03G011790, Soltu.DM.03G012510, Soltu.DM.03G012540, Soltu.DM.03G013090, Soltu.DM.03G013100, Soltu.DM.03G013230, Soltu.DM.03G013240, Soltu.DM.03G013670, Soltu.DM.03G013680, Soltu.DM.03G013950, Soltu.DM.03G014310, Soltu.DM.03G014840, Soltu.DM.03G014870, Soltu.DM.03G014880, Soltu.DM.03G015300, Soltu.DM.03G015960, Soltu.DM.03G016020, Soltu.DM.03G016240, Soltu.DM.03G016400, Soltu.DM.03G016520, Soltu.DM.03G016900, Soltu.DM.03G016920, Soltu.DM.03G016930,
Soltu.DM.03G016940, Soltu.DM.03G016950, Soltu.DM.03G016960, Soltu.DM.03G016970, Soltu.DM.03G016980, Soltu.DM.03G016990, Soltu.DM.03G017780, Soltu.DM.03G017800, Soltu.DM.03G017930, Soltu.DM.03G018030, Soltu.DM.03G018850, Soltu.DM.03G019340, Soltu.DM.03G019350, Soltu.DM.03G020220, Soltu.DM.03G020230, Soltu.DM.03G020840, Soltu.DM.03G020860, Soltu.DM.03G020870, Soltu.DM.03G020880, Soltu.DM.03G020890, Soltu.DM.03G020900, Soltu.DM.03G020910, Soltu.DM.03G020920, Soltu.DM.03G020930, Soltu.DM.03G020940,
Soltu.DM.03G020950, Soltu.DM.03G020960, Soltu.DM.03G021400, Soltu.DM.03G021450, Soltu.DM.03G022630, Soltu.DM.03G023920, Soltu.DM.03G024400, Soltu.DM.03G024660, Soltu.DM.03G024670, Soltu.DM.03G024680, Soltu.DM.03G024690, Soltu.DM.03G025110, Soltu.DM.03G025330, Soltu.DM.03G025340, Soltu.DM.03G025350, Soltu.DM.03G025360, Soltu.DM.03G025370, Soltu.DM.03G025380, Soltu.DM.03G025390, Soltu.DM.03G025400, Soltu.DM.03G025410, Soltu.DM.03G025420, Soltu.DM.03G025430, Soltu.DM.03G025440, Soltu.DM.03G025450,
Soltu.DM.03G025460, Soltu.DM.03G025470, Soltu.DM.03G025480, Soltu.DM.03G025490, Soltu.DM.03G025500, Soltu.DM.03G025510, Soltu.DM.03G025530, Soltu.DM.03G025540, Soltu.DM.03G025550, Soltu.DM.03G025560, Soltu.DM.03G025570, Soltu.DM.03G025590, Soltu.DM.03G025600, Soltu.DM.03G025640, Soltu.DM.03G027700, Soltu.DM.03G027710, Soltu.DM.03G027730, Soltu.DM.03G028090, Soltu.DM.03G028320, Soltu.DM.03G029090, Soltu.DM.03G029340, Soltu.DM.03G029490, Soltu.DM.03G029680, Soltu.DM.03G030400, Soltu.DM.03G030790,
Soltu.DM.03G032360, Soltu.DM.03G032880, Soltu.DM.03G032890, Soltu.DM.03G032900, Soltu.DM.03G032920, Soltu.DM.03G033020, Soltu.DM.03G033510, Soltu.DM.03G034470, Soltu.DM.03G034600, Soltu.DM.03G035370, Soltu.DM.03G035380, Soltu.DM.03G035500, Soltu.DM.03G035720, Soltu.DM.03G036290, Soltu.DM.03G036520, Soltu.DM.03G036930, Soltu.DM.03G036940, Soltu.DM.03G036950, Soltu.DM.03G036960, Soltu.DM.03G037060, Soltu.DM.03G037120, Soltu.DM.03G037130, Soltu.DM.03G037140, Soltu.DM.03G037150, Soltu.DM.03G037610,
Soltu.DM.04G000100, Soltu.DM.04G000180, Soltu.DM.04G000190, Soltu.DM.04G000340, Soltu.DM.04G000360, Soltu.DM.04G000370, Soltu.DM.04G000400, Soltu.DM.04G000410, Soltu.DM.04G000420, Soltu.DM.04G000440, Soltu.DM.04G000450, Soltu.DM.04G000470, Soltu.DM.04G000480, Soltu.DM.04G002280, Soltu.DM.04G003320, Soltu.DM.04G003360, Soltu.DM.04G004100, Soltu.DM.04G004110, Soltu.DM.04G004200, Soltu.DM.04G004570, Soltu.DM.04G005250, Soltu.DM.04G006200, Soltu.DM.04G006410, Soltu.DM.04G006650, Soltu.DM.04G006660,
Soltu.DM.04G006800, Soltu.DM.04G007280, Soltu.DM.04G007330, Soltu.DM.04G007720, Soltu.DM.04G007730, Soltu.DM.04G008100, Soltu.DM.04G008110, Soltu.DM.04G008120, Soltu.DM.04G008300, Soltu.DM.04G011550, Soltu.DM.04G012230, Soltu.DM.04G012240, Soltu.DM.04G012730, Soltu.DM.04G012740, Soltu.DM.04G012760, Soltu.DM.04G018120, Soltu.DM.04G018590, Soltu.DM.04G018600, Soltu.DM.04G019150, Soltu.DM.04G020360, Soltu.DM.04G020390, Soltu.DM.04G020400, Soltu.DM.04G020610, Soltu.DM.04G020630, Soltu.DM.04G020640,
Soltu.DM.04G020660, Soltu.DM.04G020670, Soltu.DM.04G020680, Soltu.DM.04G020720, Soltu.DM.04G021610, Soltu.DM.04G021650, Soltu.DM.04G021930, Soltu.DM.04G022150, Soltu.DM.04G022510, Soltu.DM.04G022530, Soltu.DM.04G022570, Soltu.DM.04G022590, Soltu.DM.04G022600, Soltu.DM.04G022610, Soltu.DM.04G022640, Soltu.DM.04G022650, Soltu.DM.04G022660, Soltu.DM.04G022680, Soltu.DM.04G022690, Soltu.DM.04G022700, Soltu.DM.04G022710, Soltu.DM.04G022720, Soltu.DM.04G022740, Soltu.DM.04G022750, Soltu.DM.04G022770,
Soltu.DM.04G022780, Soltu.DM.04G022790, Soltu.DM.04G022800, Soltu.DM.04G022820, Soltu.DM.04G022830, Soltu.DM.04G023080, Soltu.DM.04G023490, Soltu.DM.04G023500, Soltu.DM.04G023900, Soltu.DM.04G024110, Soltu.DM.04G024360, Soltu.DM.04G024380, Soltu.DM.04G024440, Soltu.DM.04G024760, Soltu.DM.04G024770, Soltu.DM.04G024790, Soltu.DM.04G025090, Soltu.DM.04G025100, Soltu.DM.04G025110, Soltu.DM.04G025130, Soltu.DM.04G025140, Soltu.DM.04G025150, Soltu.DM.04G025160, Soltu.DM.04G025180, Soltu.DM.04G025250,
Soltu.DM.04G025690, Soltu.DM.04G026560, Soltu.DM.04G026760, Soltu.DM.04G027470, Soltu.DM.04G027480, Soltu.DM.04G027510, Soltu.DM.04G027520, Soltu.DM.04G027530, Soltu.DM.04G027540, Soltu.DM.04G027560, Soltu.DM.04G027570, Soltu.DM.04G027640, Soltu.DM.04G027650, Soltu.DM.04G027660, Soltu.DM.04G028200, Soltu.DM.04G028320, Soltu.DM.04G030990, Soltu.DM.04G031470, Soltu.DM.04G031570, Soltu.DM.04G032150, Soltu.DM.04G033020, Soltu.DM.04G033030, Soltu.DM.04G033040, Soltu.DM.04G033080, Soltu.DM.04G033090,
Soltu.DM.04G033100, Soltu.DM.04G033120, Soltu.DM.04G033130, Soltu.DM.04G033670, Soltu.DM.04G034510, Soltu.DM.04G034540, Soltu.DM.04G034580, Soltu.DM.04G034590, Soltu.DM.04G034600, Soltu.DM.04G034610, Soltu.DM.04G034620, Soltu.DM.04G034630, Soltu.DM.04G034640, Soltu.DM.04G035070, Soltu.DM.04G035330, Soltu.DM.04G035420, Soltu.DM.04G035600, Soltu.DM.04G035610, Soltu.DM.04G035630, Soltu.DM.04G035640, Soltu.DM.04G035740, Soltu.DM.04G035860, Soltu.DM.04G035920, Soltu.DM.04G036660, Soltu.DM.04G036980,
Soltu.DM.04G037020, Soltu.DM.04G037290, Soltu.DM.04G037660, Soltu.DM.04G037850, Soltu.DM.04G037980, Soltu.DM.04G038040, Soltu.DM.05G000610, Soltu.DM.05G000620, Soltu.DM.05G001200, Soltu.DM.05G001210, Soltu.DM.05G001230, Soltu.DM.05G001940, Soltu.DM.05G002020, Soltu.DM.05G002550, Soltu.DM.05G003700, Soltu.DM.05G004660, Soltu.DM.05G005100, Soltu.DM.05G005660, Soltu.DM.05G005690, Soltu.DM.05G005720, Soltu.DM.05G005750, Soltu.DM.05G005820, Soltu.DM.05G005850, Soltu.DM.05G006940, Soltu.DM.05G007100,
Soltu.DM.05G007590, Soltu.DM.05G007990, Soltu.DM.05G008100, Soltu.DM.05G008540, Soltu.DM.05G008550, Soltu.DM.05G008560, Soltu.DM.05G008870, Soltu.DM.05G009620, Soltu.DM.05G009750, Soltu.DM.05G009950, Soltu.DM.05G010420, Soltu.DM.05G010790, Soltu.DM.05G010810, Soltu.DM.05G010900, Soltu.DM.05G011130, Soltu.DM.05G011760, Soltu.DM.05G012290, Soltu.DM.05G012310, Soltu.DM.05G013110, Soltu.DM.05G013440, Soltu.DM.05G013450, Soltu.DM.05G013880, Soltu.DM.05G014380, Soltu.DM.05G014490, Soltu.DM.05G015440,
Soltu.DM.05G016120, Soltu.DM.05G016400, Soltu.DM.05G016460, Soltu.DM.05G017470, Soltu.DM.05G018200, Soltu.DM.05G018790, Soltu.DM.05G018810, Soltu.DM.05G018820, Soltu.DM.05G018830, Soltu.DM.05G019180, Soltu.DM.05G019270, Soltu.DM.05G019720, Soltu.DM.05G020260, Soltu.DM.05G020630, Soltu.DM.05G020640, Soltu.DM.05G020660, Soltu.DM.05G020680, Soltu.DM.05G020690, Soltu.DM.05G020700, Soltu.DM.05G020710, Soltu.DM.05G022130, Soltu.DM.05G022340, Soltu.DM.05G022400, Soltu.DM.05G022410, Soltu.DM.05G022420,
Soltu.DM.05G022440, Soltu.DM.05G022490, Soltu.DM.05G022760, Soltu.DM.05G023290, Soltu.DM.05G023320, Soltu.DM.05G023590, Soltu.DM.05G025000, Soltu.DM.05G025210, Soltu.DM.05G025900, Soltu.DM.05G026040, Soltu.DM.05G026180, Soltu.DM.05G026400, Soltu.DM.05G026410, Soltu.DM.05G026420, Soltu.DM.05G027200, Soltu.DM.06G003760, Soltu.DM.06G003790, Soltu.DM.06G004460, Soltu.DM.06G004470, Soltu.DM.06G004560, Soltu.DM.06G004570, Soltu.DM.06G005120, Soltu.DM.06G005130, Soltu.DM.06G005200, Soltu.DM.06G005210,
Soltu.DM.06G005220, Soltu.DM.06G005230, Soltu.DM.06G005240, Soltu.DM.06G005260, Soltu.DM.06G005270, Soltu.DM.06G005280, Soltu.DM.06G005300, Soltu.DM.06G006510, Soltu.DM.06G006980, Soltu.DM.06G007050, Soltu.DM.06G009130, Soltu.DM.06G010190, Soltu.DM.06G010330, Soltu.DM.06G010770, Soltu.DM.06G011630, Soltu.DM.06G011700, Soltu.DM.06G012240, Soltu.DM.06G012320, Soltu.DM.06G012400, Soltu.DM.06G012470, Soltu.DM.06G012530, Soltu.DM.06G012790, Soltu.DM.06G012890, Soltu.DM.06G012980, Soltu.DM.06G012990,
Soltu.DM.06G013670, Soltu.DM.06G014400, Soltu.DM.06G014620, Soltu.DM.06G014640, Soltu.DM.06G015550, Soltu.DM.06G015710, Soltu.DM.06G015970, Soltu.DM.06G015980, Soltu.DM.06G015990, Soltu.DM.06G016000, Soltu.DM.06G016020, Soltu.DM.06G016030, Soltu.DM.06G016040, Soltu.DM.06G016260, Soltu.DM.06G016270, Soltu.DM.06G016650, Soltu.DM.06G016660, Soltu.DM.06G016670, Soltu.DM.06G016740, Soltu.DM.06G016750, Soltu.DM.06G016840, Soltu.DM.06G016900, Soltu.DM.06G016970, Soltu.DM.06G017110, Soltu.DM.06G017130,
Soltu.DM.06G017220, Soltu.DM.06G017260, Soltu.DM.06G017330, Soltu.DM.06G017340, Soltu.DM.06G017750, Soltu.DM.06G018100, Soltu.DM.06G018180, Soltu.DM.06G018370, Soltu.DM.06G018380, Soltu.DM.06G018740, Soltu.DM.06G018770, Soltu.DM.06G018920, Soltu.DM.06G018940, Soltu.DM.06G018950, Soltu.DM.06G018960, Soltu.DM.06G018970, Soltu.DM.06G018990, Soltu.DM.06G019000, Soltu.DM.06G019010, Soltu.DM.06G019020, Soltu.DM.06G019030, Soltu.DM.06G019070, Soltu.DM.06G019090, Soltu.DM.06G019100, Soltu.DM.06G019160,
Soltu.DM.06G019170, Soltu.DM.06G020030, Soltu.DM.06G020040, Soltu.DM.06G020460, Soltu.DM.06G020470, Soltu.DM.06G020480, Soltu.DM.06G021080, Soltu.DM.06G021200, Soltu.DM.06G022220, Soltu.DM.06G022900, Soltu.DM.06G023290, Soltu.DM.06G023440, Soltu.DM.06G023450, Soltu.DM.06G023470, Soltu.DM.06G023490, Soltu.DM.06G023510, Soltu.DM.06G023530, Soltu.DM.06G023540, Soltu.DM.06G023550, Soltu.DM.06G023570, Soltu.DM.06G023630, Soltu.DM.06G023930, Soltu.DM.06G023940, Soltu.DM.06G024630, Soltu.DM.06G025580,
Soltu.DM.06G026020, Soltu.DM.06G026410, Soltu.DM.06G026850, Soltu.DM.06G027060, Soltu.DM.06G027160, Soltu.DM.06G027640, Soltu.DM.06G028000, Soltu.DM.06G028410, Soltu.DM.06G028790, Soltu.DM.06G028880, Soltu.DM.06G028890, Soltu.DM.06G028900, Soltu.DM.06G029480, Soltu.DM.06G029560, Soltu.DM.06G029570, Soltu.DM.06G029890, Soltu.DM.06G031510, Soltu.DM.06G031640, Soltu.DM.06G031730, Soltu.DM.06G031940, Soltu.DM.06G032060, Soltu.DM.06G032110, Soltu.DM.06G032180, Soltu.DM.06G032330, Soltu.DM.06G032540,
Soltu.DM.06G032550, Soltu.DM.06G032850, Soltu.DM.06G032860, Soltu.DM.06G032990, Soltu.DM.06G033570, Soltu.DM.06G033820, Soltu.DM.06G033830, Soltu.DM.06G033850, Soltu.DM.06G033860, Soltu.DM.06G034290, Soltu.DM.06G034810, Soltu.DM.07G000470, Soltu.DM.07G001190, Soltu.DM.07G001250, Soltu.DM.07G002220, Soltu.DM.07G002850, Soltu.DM.07G003270, Soltu.DM.07G003740, Soltu.DM.07G005690, Soltu.DM.07G006010, Soltu.DM.07G006480, Soltu.DM.07G006540, Soltu.DM.07G006550, Soltu.DM.07G006700, Soltu.DM.07G006800,
Soltu.DM.07G007400, Soltu.DM.07G009410, Soltu.DM.07G011040, Soltu.DM.07G011640, Soltu.DM.07G012440, Soltu.DM.07G013280, Soltu.DM.07G013480, Soltu.DM.07G013650, Soltu.DM.07G013720, Soltu.DM.07G014170, Soltu.DM.07G014190, Soltu.DM.07G014790, Soltu.DM.07G014850, Soltu.DM.07G014860, Soltu.DM.07G014880, Soltu.DM.07G015360, Soltu.DM.07G016360, Soltu.DM.07G016370, Soltu.DM.07G016640, Soltu.DM.07G016750, Soltu.DM.07G016780, Soltu.DM.07G017400, Soltu.DM.07G017520, Soltu.DM.07G017530, Soltu.DM.07G017650,
Soltu.DM.07G017660, Soltu.DM.07G017680, Soltu.DM.07G017780, Soltu.DM.07G017930, Soltu.DM.07G017940, Soltu.DM.07G017950, Soltu.DM.07G018950, Soltu.DM.07G018960, Soltu.DM.07G018980, Soltu.DM.07G018990, Soltu.DM.07G019640, Soltu.DM.07G020360, Soltu.DM.07G020660, Soltu.DM.07G020990, Soltu.DM.07G021190, Soltu.DM.07G021330, Soltu.DM.07G021340, Soltu.DM.07G021350, Soltu.DM.07G021360, Soltu.DM.07G021370, Soltu.DM.07G021380, Soltu.DM.07G021390, Soltu.DM.07G021400, Soltu.DM.07G021410, Soltu.DM.07G021440,
Soltu.DM.07G021450, Soltu.DM.07G021470, Soltu.DM.07G021480, Soltu.DM.07G021490, Soltu.DM.07G021500, Soltu.DM.07G021510, Soltu.DM.07G021970, Soltu.DM.07G022270, Soltu.DM.07G022590, Soltu.DM.07G022620, Soltu.DM.07G022700, Soltu.DM.07G022710, Soltu.DM.07G022720, Soltu.DM.07G023120, Soltu.DM.07G023610, Soltu.DM.07G023620, Soltu.DM.07G023630, Soltu.DM.07G023640, Soltu.DM.07G023650, Soltu.DM.07G023660, Soltu.DM.07G026130, Soltu.DM.07G026140, Soltu.DM.07G028610, Soltu.DM.08G000530, Soltu.DM.08G001100,
Soltu.DM.08G001220, Soltu.DM.08G001480, Soltu.DM.08G001750, Soltu.DM.08G001760, Soltu.DM.08G001820, Soltu.DM.08G001830, Soltu.DM.08G002160, Soltu.DM.08G003250, Soltu.DM.08G003330, Soltu.DM.08G003350, Soltu.DM.08G004200, Soltu.DM.08G004210, Soltu.DM.08G004290, Soltu.DM.08G005300, Soltu.DM.08G005350, Soltu.DM.08G005400, Soltu.DM.08G005410, Soltu.DM.08G005420, Soltu.DM.08G005440, Soltu.DM.08G005470, Soltu.DM.08G005480, Soltu.DM.08G005680, Soltu.DM.08G005690, Soltu.DM.08G005930, Soltu.DM.08G005980,
Soltu.DM.08G006960, Soltu.DM.08G006990, Soltu.DM.08G007550, Soltu.DM.08G010200, Soltu.DM.08G010550, Soltu.DM.08G010560, Soltu.DM.08G010990, Soltu.DM.08G011330, Soltu.DM.08G012240, Soltu.DM.08G012260, Soltu.DM.08G012600, Soltu.DM.08G013130, Soltu.DM.08G013400, Soltu.DM.08G014620, Soltu.DM.08G016490, Soltu.DM.08G016720, Soltu.DM.08G017320, Soltu.DM.08G018060, Soltu.DM.08G018410, Soltu.DM.08G018780, Soltu.DM.08G020030, Soltu.DM.08G020150, Soltu.DM.08G020370, Soltu.DM.08G022010, Soltu.DM.08G022020,
Soltu.DM.08G022030, Soltu.DM.08G022050, Soltu.DM.08G022060, Soltu.DM.08G022070, Soltu.DM.08G023760, Soltu.DM.08G023870, Soltu.DM.08G024000, Soltu.DM.08G024070, Soltu.DM.08G024620, Soltu.DM.08G024630, Soltu.DM.08G024680, Soltu.DM.08G025160, Soltu.DM.08G025370, Soltu.DM.08G025570, Soltu.DM.08G025580, Soltu.DM.08G025590, Soltu.DM.08G025600, Soltu.DM.08G025620, Soltu.DM.08G025630, Soltu.DM.08G025640, Soltu.DM.08G025650, Soltu.DM.08G025660, Soltu.DM.08G025670, Soltu.DM.08G025700, Soltu.DM.08G025710,
Soltu.DM.08G025720, Soltu.DM.08G025750, Soltu.DM.08G025790, Soltu.DM.08G025810, Soltu.DM.08G025840, Soltu.DM.08G025850, Soltu.DM.08G025860, Soltu.DM.08G025870, Soltu.DM.08G026000, Soltu.DM.08G026680, Soltu.DM.08G026690, Soltu.DM.08G026700, Soltu.DM.08G027010, Soltu.DM.08G027020, Soltu.DM.08G027040, Soltu.DM.08G027080, Soltu.DM.08G027650, Soltu.DM.08G027950, Soltu.DM.08G028280, Soltu.DM.09G000560, Soltu.DM.09G000750, Soltu.DM.09G000850, Soltu.DM.09G000860, Soltu.DM.09G001680, Soltu.DM.09G001690,
Soltu.DM.09G001780, Soltu.DM.09G001790, Soltu.DM.09G001800, Soltu.DM.09G001900, Soltu.DM.09G001980, Soltu.DM.09G001990, Soltu.DM.09G002950, Soltu.DM.09G002960, Soltu.DM.09G002970, Soltu.DM.09G003000, Soltu.DM.09G003020, Soltu.DM.09G003320, Soltu.DM.09G003330, Soltu.DM.09G003770, Soltu.DM.09G004250, Soltu.DM.09G004380, Soltu.DM.09G004390, Soltu.DM.09G004400, Soltu.DM.09G004410, Soltu.DM.09G004880, Soltu.DM.09G004900, Soltu.DM.09G006170, Soltu.DM.09G006560, Soltu.DM.09G007380, Soltu.DM.09G007930,
Soltu.DM.09G009070, Soltu.DM.09G009380, Soltu.DM.09G009590, Soltu.DM.09G009900, Soltu.DM.09G009920, Soltu.DM.09G010150, Soltu.DM.09G010160, Soltu.DM.09G010770, Soltu.DM.09G012520, Soltu.DM.09G012830, Soltu.DM.09G012860, Soltu.DM.09G014380, Soltu.DM.09G015660, Soltu.DM.09G015690, Soltu.DM.09G016330, Soltu.DM.09G016350, Soltu.DM.09G017200, Soltu.DM.09G018070, Soltu.DM.09G018290, Soltu.DM.09G018300, Soltu.DM.09G020050, Soltu.DM.09G020640, Soltu.DM.09G020960, Soltu.DM.09G021150, Soltu.DM.09G021160,
Soltu.DM.09G021170, Soltu.DM.09G021220, Soltu.DM.09G021680, Soltu.DM.09G021720, Soltu.DM.09G022130, Soltu.DM.09G024180, Soltu.DM.09G024190, Soltu.DM.09G024260, Soltu.DM.09G024270, Soltu.DM.09G025100, Soltu.DM.09G025110, Soltu.DM.09G025120, Soltu.DM.09G025330, Soltu.DM.09G025340, Soltu.DM.09G025350, Soltu.DM.09G025360, Soltu.DM.09G025370, Soltu.DM.09G025380, Soltu.DM.09G025390, Soltu.DM.09G026020, Soltu.DM.09G026030, Soltu.DM.09G026050, Soltu.DM.09G026180, Soltu.DM.09G026190, Soltu.DM.09G026200,
Soltu.DM.09G026210, Soltu.DM.09G026220, Soltu.DM.09G026230, Soltu.DM.09G026240, Soltu.DM.09G026250, Soltu.DM.09G026280, Soltu.DM.09G026290, Soltu.DM.09G026300, Soltu.DM.09G026320, Soltu.DM.09G026350, Soltu.DM.09G026360, Soltu.DM.09G026370, Soltu.DM.09G026380, Soltu.DM.09G026390, Soltu.DM.09G026410, Soltu.DM.09G026430, Soltu.DM.09G026440, Soltu.DM.09G026740, Soltu.DM.09G027140, Soltu.DM.09G027390, Soltu.DM.09G028760, Soltu.DM.09G028890, Soltu.DM.09G029390, Soltu.DM.09G030060, Soltu.DM.09G030070,
Soltu.DM.09G030080, Soltu.DM.09G030090, Soltu.DM.09G030100, Soltu.DM.09G030110, Soltu.DM.09G030120, Soltu.DM.09G030140, Soltu.DM.09G030150, Soltu.DM.09G030160, Soltu.DM.09G030170, Soltu.DM.09G030180, Soltu.DM.09G030190, Soltu.DM.09G030200, Soltu.DM.09G030210, Soltu.DM.09G030220, Soltu.DM.09G030230, Soltu.DM.09G030240, Soltu.DM.09G030250, Soltu.DM.09G030260, Soltu.DM.09G030270, Soltu.DM.09G030290, Soltu.DM.09G030300, Soltu.DM.09G030770, Soltu.DM.09G030780, Soltu.DM.09G030790, Soltu.DM.09G030800,
Soltu.DM.09G030810, Soltu.DM.09G030820, Soltu.DM.09G030850, Soltu.DM.09G030860, Soltu.DM.09G030870, Soltu.DM.09G030880, Soltu.DM.09G030890, Soltu.DM.09G030900, Soltu.DM.09G030910, Soltu.DM.09G030920, Soltu.DM.09G030930, Soltu.DM.09G030950, Soltu.DM.09G030960, Soltu.DM.09G031030, Soltu.DM.09G031080, Soltu.DM.09G031180, Soltu.DM.09G031530, Soltu.DM.10G000130, Soltu.DM.10G000140, Soltu.DM.10G000440, Soltu.DM.10G000600, Soltu.DM.10G002040, Soltu.DM.10G002270, Soltu.DM.10G003240, Soltu.DM.10G003260,
Soltu.DM.10G003500, Soltu.DM.10G003510, Soltu.DM.10G003550, Soltu.DM.10G003560, Soltu.DM.10G003570, Soltu.DM.10G003650, Soltu.DM.10G003660, Soltu.DM.10G003670, Soltu.DM.10G003680, Soltu.DM.10G003690, Soltu.DM.10G003860, Soltu.DM.10G003920, Soltu.DM.10G005310, Soltu.DM.10G005380, Soltu.DM.10G006250, Soltu.DM.10G006260, Soltu.DM.10G006750, Soltu.DM.10G006810, Soltu.DM.10G007240, Soltu.DM.10G007300, Soltu.DM.10G007320, Soltu.DM.10G007810, Soltu.DM.10G011680, Soltu.DM.10G011880, Soltu.DM.10G011910,
Soltu.DM.10G012500, Soltu.DM.10G014590, Soltu.DM.10G015410, Soltu.DM.10G015470, Soltu.DM.10G015660, Soltu.DM.10G015810, Soltu.DM.10G015830, Soltu.DM.10G015840, Soltu.DM.10G015850, Soltu.DM.10G015920, Soltu.DM.10G016440, Soltu.DM.10G018070, Soltu.DM.10G018350, Soltu.DM.10G018850, Soltu.DM.10G018900, Soltu.DM.10G018910, Soltu.DM.10G018920, Soltu.DM.10G018930, Soltu.DM.10G018950, Soltu.DM.10G018980, Soltu.DM.10G019000, Soltu.DM.10G019010, Soltu.DM.10G019020, Soltu.DM.10G019030, Soltu.DM.10G019050,
Soltu.DM.10G019060, Soltu.DM.10G019070, Soltu.DM.10G019080, Soltu.DM.10G019600, Soltu.DM.10G019640, Soltu.DM.10G019650, Soltu.DM.10G019900, Soltu.DM.10G019910, Soltu.DM.10G019920, Soltu.DM.10G020140, Soltu.DM.10G020160, Soltu.DM.10G020520, Soltu.DM.10G020880, Soltu.DM.10G020900, Soltu.DM.10G020920, Soltu.DM.10G020930, Soltu.DM.10G020940, Soltu.DM.10G020950, Soltu.DM.10G020960, Soltu.DM.10G020970, Soltu.DM.10G022160, Soltu.DM.10G022610, Soltu.DM.10G022640, Soltu.DM.10G022800, Soltu.DM.10G023260,
Soltu.DM.10G023550, Soltu.DM.10G023560, Soltu.DM.10G023570, Soltu.DM.10G023590, Soltu.DM.10G023600, Soltu.DM.10G023610, Soltu.DM.10G023620, Soltu.DM.10G023940, Soltu.DM.10G023980, Soltu.DM.10G023990, Soltu.DM.10G024370, Soltu.DM.10G024410, Soltu.DM.10G024570, Soltu.DM.10G024690, Soltu.DM.10G024700, Soltu.DM.10G024710, Soltu.DM.10G024720, Soltu.DM.10G024730, Soltu.DM.10G025330, Soltu.DM.10G025800, Soltu.DM.10G025810, Soltu.DM.10G025910, Soltu.DM.10G026510, Soltu.DM.10G026520, Soltu.DM.10G026530,
Soltu.DM.10G026540, Soltu.DM.10G026550, Soltu.DM.10G026560, Soltu.DM.10G026570, Soltu.DM.10G026580, Soltu.DM.10G026590, Soltu.DM.10G027020, Soltu.DM.10G027540, Soltu.DM.10G027910, Soltu.DM.10G027940, Soltu.DM.10G029060, Soltu.DM.10G029540, Soltu.DM.10G029920, Soltu.DM.10G029960, Soltu.DM.10G029970, Soltu.DM.10G029990, Soltu.DM.10G030000, Soltu.DM.10G030010, Soltu.DM.10G030030, Soltu.DM.10G030040, Soltu.DM.10G030050, Soltu.DM.10G030060, Soltu.DM.11G001050, Soltu.DM.11G001520, Soltu.DM.11G001660,
Soltu.DM.11G001940, Soltu.DM.11G001970, Soltu.DM.11G002020, Soltu.DM.11G002040, Soltu.DM.11G002050, Soltu.DM.11G002060, Soltu.DM.11G002190, Soltu.DM.11G002220, Soltu.DM.11G002230, Soltu.DM.11G002250, Soltu.DM.11G002260, Soltu.DM.11G002270, Soltu.DM.11G002630, Soltu.DM.11G002640, Soltu.DM.11G002650, Soltu.DM.11G002660, Soltu.DM.11G002670, Soltu.DM.11G003240, Soltu.DM.11G003250, Soltu.DM.11G003510, Soltu.DM.11G003760, Soltu.DM.11G003770, Soltu.DM.11G003960, Soltu.DM.11G003990, Soltu.DM.11G004020,
Soltu.DM.11G004350, Soltu.DM.11G004610, Soltu.DM.11G004640, Soltu.DM.11G004670, Soltu.DM.11G004690, Soltu.DM.11G004860, Soltu.DM.11G005310, Soltu.DM.11G006140, Soltu.DM.11G006150, Soltu.DM.11G006160, Soltu.DM.11G006170, Soltu.DM.11G006180, Soltu.DM.11G006200, Soltu.DM.11G007260, Soltu.DM.11G007270, Soltu.DM.11G007280, Soltu.DM.11G007290, Soltu.DM.11G007310, Soltu.DM.11G007690, Soltu.DM.11G007700, Soltu.DM.11G007710, Soltu.DM.11G009500, Soltu.DM.11G009520, Soltu.DM.11G009530, Soltu.DM.11G010380,
Soltu.DM.11G010690, Soltu.DM.11G010780, Soltu.DM.11G010900, Soltu.DM.11G010950, Soltu.DM.11G011300, Soltu.DM.11G011520, Soltu.DM.11G011530, Soltu.DM.11G011540, Soltu.DM.11G011560, Soltu.DM.11G011580, Soltu.DM.11G011640, Soltu.DM.11G011650, Soltu.DM.11G011690, Soltu.DM.11G011740, Soltu.DM.11G012070, Soltu.DM.11G012120, Soltu.DM.11G013500, Soltu.DM.11G013520, Soltu.DM.11G013530, Soltu.DM.11G013620, Soltu.DM.11G013630, Soltu.DM.11G013650, Soltu.DM.11G013880, Soltu.DM.11G014090, Soltu.DM.11G014310,
Soltu.DM.11G014320, Soltu.DM.11G014840, Soltu.DM.11G015010, Soltu.DM.11G015780, Soltu.DM.11G016970, Soltu.DM.11G016980, Soltu.DM.11G017210, Soltu.DM.11G017670, Soltu.DM.11G017760, Soltu.DM.11G017900, Soltu.DM.11G017910, Soltu.DM.11G018130, Soltu.DM.11G018690, Soltu.DM.11G019330, Soltu.DM.11G019830, Soltu.DM.11G019840, Soltu.DM.11G020020, Soltu.DM.11G020180, Soltu.DM.11G020190, Soltu.DM.11G020290, Soltu.DM.11G020830, Soltu.DM.11G020990, Soltu.DM.11G022560, Soltu.DM.11G023230, Soltu.DM.11G024070,
Soltu.DM.11G024220, Soltu.DM.11G024240, Soltu.DM.11G024250, Soltu.DM.11G024270, Soltu.DM.11G024280, Soltu.DM.11G024430, Soltu.DM.11G024440, Soltu.DM.11G024450, Soltu.DM.11G024460, Soltu.DM.11G025090, Soltu.DM.11G025100, Soltu.DM.11G025110, Soltu.DM.11G025120, Soltu.DM.11G025130, Soltu.DM.11G025140, Soltu.DM.11G025160, Soltu.DM.11G025230, Soltu.DM.11G025360, Soltu.DM.11G025990, Soltu.DM.11G026000, Soltu.DM.11G026350, Soltu.DM.12G000020, Soltu.DM.12G000090, Soltu.DM.12G000300, Soltu.DM.12G000320,
Soltu.DM.12G000510, Soltu.DM.12G001090, Soltu.DM.12G001100, Soltu.DM.12G001860, Soltu.DM.12G002990, Soltu.DM.12G003550, Soltu.DM.12G003560, Soltu.DM.12G003580, Soltu.DM.12G003590, Soltu.DM.12G003600, Soltu.DM.12G003620, Soltu.DM.12G003640, Soltu.DM.12G003650, Soltu.DM.12G003880, Soltu.DM.12G004790, Soltu.DM.12G004810, Soltu.DM.12G004980, Soltu.DM.12G004990, Soltu.DM.12G005100, Soltu.DM.12G005120, Soltu.DM.12G005130, Soltu.DM.12G005540, Soltu.DM.12G005650, Soltu.DM.12G006000, Soltu.DM.12G006010,
Soltu.DM.12G006060, Soltu.DM.12G006110, Soltu.DM.12G006560, Soltu.DM.12G007310, Soltu.DM.12G007320, Soltu.DM.12G008100, Soltu.DM.12G008110, Soltu.DM.12G008230, Soltu.DM.12G008480, Soltu.DM.12G008490, Soltu.DM.12G008500, Soltu.DM.12G008570, Soltu.DM.12G009420, Soltu.DM.12G009430, Soltu.DM.12G009450, Soltu.DM.12G009470, Soltu.DM.12G009480, Soltu.DM.12G009490, Soltu.DM.12G009550, Soltu.DM.12G009720, Soltu.DM.12G010030, Soltu.DM.12G010440, Soltu.DM.12G010450, Soltu.DM.12G011070, Soltu.DM.12G011160,
Soltu.DM.12G011240, Soltu.DM.12G011430, Soltu.DM.12G012820, Soltu.DM.12G015650, Soltu.DM.12G016030, Soltu.DM.12G016060, Soltu.DM.12G018390, Soltu.DM.12G018400, Soltu.DM.12G020200, Soltu.DM.12G021920, Soltu.DM.12G022280, Soltu.DM.12G022950, Soltu.DM.12G023150, Soltu.DM.12G023160, Soltu.DM.12G023170, Soltu.DM.12G023180, Soltu.DM.12G023190, Soltu.DM.12G023340, Soltu.DM.12G023970, Soltu.DM.12G023980, Soltu.DM.12G024040, Soltu.DM.12G024720, Soltu.DM.12G024900, Soltu.DM.12G025380, Soltu.DM.12G025620,
Soltu.DM.12G025820, Soltu.DM.12G025870, Soltu.DM.12G026500, Soltu.DM.12G027250, Soltu.DM.12G028430, Soltu.DM.12G028540, Soltu.DM.12G028550, Soltu.DM.12G028560, Soltu.DM.12G028570, Soltu.DM.12G028600, Soltu.DM.12G028640, Soltu.DM.12G028650, Soltu.DM.12G028680, Soltu.DM.12G028750, Soltu.DM.12G029470, Soltu.DM.12G029500, Soltu.DM.12G029530, Soltu.DM.12G029560, Soltu.DM.12G029590, Soltu.DM.12G029610, Soltu.DM.12G029620, Soltu.DM.12G029920, Soltu.DM.S000190, Soltu.DM.S000200, Soltu.DM.S000210,
Soltu.DM.S000230, Soltu.DM.S002400, Sotub01g011730, Sotub01g016450, Sotub01g036970, Sotub02g005990, Sotub02g010570, Sotub02g016550, Sotub02g020240, Sotub02g025430, Sotub03g022180, Sotub04g006920, Sotub04g018350, Sotub04g018360, Sotub04g018390, Sotub04g022390, Sotub04g022960, Sotub04g023990, Sotub04g024030, Sotub04g025900, Sotub06g011500, Sotub06g013750, Sotub06g015750, Sotub06g018480, Sotub06g025330,
Sotub07g011470, Sotub07g022580, Sotub09g011400, Sotub09g015140, Sotub09g020220, Sotub09g021250, Sotub09g029600, Sotub09g029620, Sotub09g029680, Sotub09g030270, Sotub09g030980, Sotub10g010510, Sotub10g011270, Sotub10g011590, Sotub10g012430, Sotub10g012800, Sotub10g015610, Sotub10g024100, Sotub11g008100, Sotub11g008690, Sotub11g013130, Sotub11g016880, Sotub11g017760, Sotub11g019640, Sotub12g010080
